Base excision repair - Methylophaga pinxianii
KEGG pathway mpin03410
Organism: Methylophaga pinxianii (Prokaryotes > Bacteria > other Gammaproteobacteria > Methylophaga)
Derived from the reference map by orthology, which does not show that the pathway is active here.
Class: Genetic Information Processing > Replication and repair

Base excision repair (BER) is the predominant DNA damage repair pathway for the processing of small base lesions, derived from oxidation and alkylation damages. BER is normally defined as DNA repair initiated by lesion-specific DNA glycosylases and completed by either of the two sub-pathways: short-patch BER where only one nucleotide is replaced and long-patch BER where 2-13 nucleotides are replaced. Each sub-pathway of BER relies on the formation of protein complexes that assemble at the site of the DNA lesion and facilitate repair in a coordinated fashion. This process of complex formation appears to provide an increase in specificity and efficiency to the BER pathway, thereby facilitating the maintenance of genome integrity by preventing the accumulation of highly toxic repair intermediates.

## Genes
nth (LGT42_006450): endonuclease III [K10773; EC 3.2.2.-, 4.2.99.18]
ung (LGT42_013065): uracil-DNA glycosylase [K03648; EC 3.2.2.27]
mutY (LGT42_013030): A/G-specific adenine glycosylase [K03575; EC 3.2.2.31]
mutM (LGT42_005695): bifunctional DNA-formamidopyrimidine glycosylase/DNA-(apurinic or apyrimidinic site) lyase [K10563; EC 3.2.2.23, 4.2.99.18]
LGT42_000205: exodeoxyribonuclease III [K01142; EC 3.1.11.2]
polA (LGT42_014380): DNA polymerase I [K02335; EC 2.7.7.7]
recJ (LGT42_008375): single-stranded-DNA-specific exonuclease RecJ [K07462; EC 3.1.-.-]
ligA (LGT42_009005): NAD-dependent DNA ligase LigA [K01972; EC 6.5.1.2]
